UMP biosynthesis via de novo pathway in Bifidobacterium dolichotidis

Class: Pyrimidine metabolism. Proteins placed by automatic annotation (unreviewed entries).

Sub-pathway: (S)-dihydroorotate from bicarbonate
Step 1 of 3: carbamoyl-phosphate synthase (glutamine-hydrolyzing) (EC 6.3.5.5); glutaminase (EC 3.5.1.2). Genes: carA (D2E26_0821, A0A430FPK5)
  hydrogencarbonate + L-glutamine + 2 ATP + H2O = carbamoyl phosphate + L-glutamate + 2 ADP + phosphate + 2 H(+) [RHEA:18633]
  L-glutamine + H2O = L-glutamate + NH4(+) [RHEA:15889]
Step 1 of 3: carbamoyl-phosphate synthase (glutamine-hydrolyzing) (EC 6.3.5.5); carbamoyl-phosphate synthase (ammonia) (EC 6.3.4.16). Genes: carB (D2E26_0820, A0A430FPL8)
  hydrogencarbonate + L-glutamine + 2 ATP + H2O = carbamoyl phosphate + L-glutamate + 2 ADP + phosphate + 2 H(+) [RHEA:18633]
  hydrogencarbonate + NH4(+) + 2 ATP = carbamoyl phosphate + 2 ADP + phosphate + 2 H(+) [RHEA:18029]
Step 2 of 3: aspartate carbamoyltransferase (EC 2.1.3.2). Genes: pyrB (D2E26_0564, A0A430FT24)
  carbamoyl phosphate + L-aspartate = N-carbamoyl-L-aspartate + phosphate + H(+) [RHEA:20013]

Sub-pathway: UMP from orotate
Step 1 of 2: orotate phosphoribosyltransferase (EC 2.4.2.10). Genes: pyrE (D2E26_0570, A0A430FT58)
  orotidine 5'-phosphate + diphosphate = orotate + 5-phospho-alpha-D-ribose 1-diphosphate [RHEA:10380]
Step 2 of 2: orotidine-5'-phosphate decarboxylase (EC 4.1.1.23). Genes: D2E26_0819 (A0A430FPM2), pyrF (D2E26_0567, A0A430FSX2)
  orotidine 5'-phosphate + H(+) = UMP + CO2 [RHEA:11596]

Not placed at a step:
Member. Genes: pyrD (D2E26_0569, A0A430FT07)
  (S)-dihydroorotate + A = orotate + AH2 [RHEA:18073]
